Organism: Roseateles chitinivorans. Proteins placed by automatic annotation (unreviewed entries).

Member: enoyl-[acyl-carrier-protein] reductase (NADH) (EC 1.3.1.9). Genes: CS062_23290 (A0A2G9C2W2), CS062_10470 (A0A2G9CA60)
  a 2,3-saturated acyl-[ACP] + NAD(+) = a (2E)-enoyl-[ACP] + NADH + H(+) [RHEA:10240]
Member: beta-ketoacyl-[acyl-carrier-protein] synthase III (EC 2.3.1.180). Genes: fabH (CS062_01155, A0A2G9CFR9)
  malonyl-[ACP] + acetyl-CoA + H(+) = 3-oxobutanoyl-[ACP] + CO2 + CoA [RHEA:12080]
Member: 3-oxoacyl-[acyl-carrier-protein] reductase (EC 1.1.1.100). Genes: fabG (CS062_01165, A0A2G9CHS1)
  a (3R)-hydroxyacyl-[ACP] + NADP(+) = a 3-oxoacyl-[ACP] + NADPH + H(+) [RHEA:17397]
Member: beta-ketoacyl-[acyl-carrier-protein] synthase I (EC 2.3.1.41); beta-ketoacyl-[acyl-carrier-protein] synthase II (EC 2.3.1.179). Genes: fabF (CS062_01175, A0A2G9CFF4)
  a fatty acyl-[ACP] + malonyl-[ACP] + H(+) = a 3-oxoacyl-[ACP] + holo-[ACP] + CO2 [RHEA:22836]
  (9Z)-hexadecenoyl-[ACP] + malonyl-[ACP] + H(+) = 3-oxo-(11Z)-octadecenoyl-[ACP] + holo-[ACP] + CO2 [RHEA:55040]
Other members. Genes: acpP (CS062_01170, A0A2G9CFP1), accB (CS062_00555, A0A2G9CHS8)

Pathway: fatty acid biosynthesis (lipid metabolism) in Roseateles chitinivorans.
